# Acarbose and validamycin biosynthesis - Halomonas qinghailakensis
KEGG pathway hqn00525
Organism: Halomonas qinghailakensis (Prokaryotes > Bacteria > other Gammaproteobacteria > Halomonas)
The steps and any description are KEGG's general ones. This genome's genes are matched to them by orthology.
Only part of this genome's gene assignments is listed here.
Class: Metabolism > Biosynthesis of other secondary metabolites

[Reactions]
- D-Glucose 1-phosphate => dTDP-glucose. dTTP + D-Glucose 1-phosphate <=> Diphosphate + dTDP-glucose (R02328, EC 2.7.7.24). Catalysed by glucose-1-phosphate thymidylyltransferase: rfbA (M0220_13435).
- dTDP-glucose => dTDP-4-oxo-6-deoxy-D-glucose. dTDP-glucose <=> dTDP-4-oxo-6-deoxy-D-glucose + H2O (R06513, EC 4.2.1.46). Catalysed by dTDP-glucose 4,6-dehydratase: rfbB (M0220_13415).
